GMP biosynthesis in Vagococcus lutrae LBD1

Class: Purine metabolism. Proteins placed by automatic annotation (unreviewed entries).

Sub-pathway: GMP from XMP (L-Gln route)
Step 1 of 1: GMP synthase (glutamine-hydrolyzing) (EC 6.3.5.2). Genes: guaA (T233_01222, V6Q3Z6)
  XMP + L-glutamine + ATP + H2O = GMP + L-glutamate + AMP + diphosphate + 2 H(+) [RHEA:11680]
